Organism: Zoysia japonica ssp. nagirizaki
Source: MapMan bin assignment (PLAZA 5.0)

Genes assigned to this bin (1):
- Zjn_sc00003.1.g01520.1.am.mkhc

MapMan bin: Nutrient uptake > phosphorus assimilation > phosphate signalling > transcription factor (PHR1)
Identifier: 25.3.1.1
Parent bin: Nutrient uptake > phosphorus assimilation > phosphate signalling
